Organism: Pisum sativum
Source: MapMan bin assignment (PLAZA 5.0)

Genes assigned to this bin (1):
- Psat5g169720

MapMan bin: Lipid metabolism > phytosterol biosynthesis > plant sterol pathway > cyclopropylsterol isomerase (CPI)
Identifier: 5.5.1.8
Parent bin: Lipid metabolism > phytosterol biosynthesis > plant sterol pathway
